Monobactam biosynthesis - Actinoplanes sp. SE50
KEGG pathway acts00261
Organism: Actinoplanes sp. SE50 (Prokaryotes > Bacteria > Actinomycetota > Actinoplanes)
Projected from a reference pathway through KEGG orthologs, so not all of it need apply to this organism.
Class: Metabolism > Biosynthesis of other secondary metabolites

Monobactams are beta-lactam antibiotics containing a monocyclic beta-lactam nucleus, which is structurally different from penicillin and cephalosporin core structures with another fused ring. This diagram shows biosynthesis of nocardicin A, a naturally occurring monobactam, via the pentapeptide formed by condensation of L-4-hydroxyphenylglycine (L-pHPG), L-arginine and L-serine. Other naturally occurring monobactams are also shown but the biosynthetic pathway is not yet fully characterized. Sulfazecin and other 3-aminomonobactamic acid derivatives are derived from serine or threonine, and tabtoxinine-beta-lactam is a phytotoxin. Aztreonam, a synthetic monobactam originally isolated as SQ 26,180 from Chromobacterium violaceum, is the first clinically used monobactam.

Reactions:
- L-4-Hydroxyphenylglycine + L-Arginine + L-Serine => Nocardicin G. 5 ATP + 3 L-4-Hydroxyphenylglycine + L-Arginine + L-Serine + H2O <=> 5 AMP + 5 Diphosphate + Nocardicin G + L-4-Hydroxyphenylglycyl-L-arginine (R10880). Catalysed by MbtH protein: ACWT_0894, ACWT_0902, ACWT_2993, ACWT_3986.
- L-Aspartate => 4-Phospho-L-aspartate. ATP + L-Aspartate <=> ADP + 4-Phospho-L-aspartate (R00480, EC 2.7.2.4). Catalysed by aspartate kinase: ACWT_7991.
- Sulfate => Adenylyl sulfate. ATP + Sulfate <=> Diphosphate + Adenylyl sulfate (R00529, EC 2.7.7.4). Catalysed by sulfate adenylyltransferase subunit 1: ACWT_7651; sulfate adenylyltransferase subunit 2: ACWT_7652; sulfate adenylyltransferase: ACWT_0798.
- Pyruvate + L-Aspartate 4-semialdehyde => (2S,4S)-4-Hydroxy-2,3,4,5-tetrahydrodipicolinate. L-Aspartate 4-semialdehyde + Pyruvate <=> (2S,4S)-4-Hydroxy-2,3,4,5-tetrahydrodipicolinate + H2O (R10147, EC 4.3.3.7). Catalysed by 4-hydroxy-tetrahydrodipicolinate synthase: ACWT_1916, ACWT_4161, ACWT_4472, ACWT_7064.
- (2S,4S)-4-Hydroxy-2,3,4,5-tetrahydrodipicolinate => 2,3,4,5-Tetrahydrodipicolinate. 2,3,4,5-Tetrahydrodipicolinate + NAD+ + H2O <=> (2S,4S)-4-Hydroxy-2,3,4,5-tetrahydrodipicolinate + NADH + H+ (R04198, EC 1.17.1.8). Catalysed by 4-hydroxy-tetrahydrodipicolinate reductase: ACWT_7071.
- (2S,4S)-4-Hydroxy-2,3,4,5-tetrahydrodipicolinate => 2,3,4,5-Tetrahydrodipicolinate. 2,3,4,5-Tetrahydrodipicolinate + NADP+ + H2O <=> (2S,4S)-4-Hydroxy-2,3,4,5-tetrahydrodipicolinate + NADPH + H+ (R04199, EC 1.17.1.8). Catalysed by 4-hydroxy-tetrahydrodipicolinate reductase: ACWT_7071.
- (S)-4-Hydroxymandelate => 4-Hydroxyphenylglyoxylate. (S)-4-Hydroxymandelate + Oxygen <=> 4-Hydroxyphenylglyoxylate + Hydrogen peroxide (R06633, EC 1.1.3.46). Catalysed by 4-hydroxymandelate oxidase: ACWT_2064.

Other genes on the map:
- ACWT_1437: aspartate-semialdehyde dehydrogenase [K00133; EC 1.2.1.11]
- ACWT_7990: aspartate-semialdehyde dehydrogenase [K00133; EC 1.2.1.11]
